Organism: Vidua macroura. Proteins placed by automatic annotation (unreviewed entries).

Other members. Genes: Dpyd (VIDMAC_R11157, A0A852ESL6)

Pathway: beta-alanine biosynthesis (amino-acid biosynthesis) in Vidua macroura.
